A KEGG organism pathway
Organism: Allomicrovenator marinus (Prokaryotes > Bacteria > Deltaproteobacteria > Allomicrovenator)
Derived from the reference map by orthology, which does not show that the pathway is active here.

## Reactions
* L-Tyrosine => L-Tyrosyl-tRNA(Tyr). ATP + L-Tyrosine + tRNA(Tyr) <=> AMP + Diphosphate + L-Tyrosyl-tRNA(Tyr) (R02918, EC 6.1.1.1). Catalysed by tyrosyl-tRNA synthetase: FRD01_06220.
* L-Alanine => L-Alanyl-tRNA. ATP + L-Alanine + tRNA(Ala) <=> AMP + Diphosphate + L-Alanyl-tRNA (R03038, EC 6.1.1.7). Catalysed by alanyl-tRNA synthetase: alaS (FRD01_02855).
* L-Arginine => L-Arginyl-tRNA(Arg). ATP + L-Arginine + tRNA(Arg) <=> AMP + Diphosphate + L-Arginyl-tRNA(Arg) (R03646, EC 6.1.1.19). Catalysed by arginyl-tRNA synthetase: argS (FRD01_19405).
* L-Asparagine => L-Asparaginyl-tRNA(Asn). ATP + L-Asparagine + tRNA(Asn) <=> AMP + Diphosphate + L-Asparaginyl-tRNA(Asn) (R03648, EC 6.1.1.22). Catalysed by asparaginyl-tRNA synthetase: asnS (FRD01_05145).
* L-Asparaginyl-tRNA(Asn) => L-Aspartyl-tRNA(Asn). L-Asparaginyl-tRNA(Asn) + L-Glutamate + Orthophosphate + ADP <=> L-Aspartyl-tRNA(Asn) + L-Glutamine + ATP + H2O (R04212, EC 6.3.5.6). Catalysed by aspartyl-tRNA(Asn)/glutamyl-tRNA(Gln) amidotransferase subunit A: gatA (FRD01_18480); aspartyl-tRNA(Asn)/glutamyl-tRNA(Gln) amidotransferase subunit B: gatB (FRD01_18475); aspartyl-tRNA(Asn)/glutamyl-tRNA(Gln) amidotransferase subunit C: gatC (FRD01_18485).
* L-Cysteine => L-Cysteinyl-tRNA(Cys). ATP + L-Cysteine + tRNA(Cys) <=> AMP + Diphosphate + L-Cysteinyl-tRNA(Cys) (R03650, EC 6.1.1.16). Catalysed by cysteinyl-tRNA synthetase: FRD01_09565.
* L-Glutamine => Glutaminyl-tRNA. ATP + L-Glutamine + tRNA(Gln) <=> AMP + Diphosphate + Glutaminyl-tRNA (R03652, EC 6.1.1.18). Catalysed by glutaminyl-tRNA synthetase: FRD01_04975.
* Glutaminyl-tRNA => L-Glutamyl-tRNA(Gln). Glutaminyl-tRNA + L-Glutamate + Orthophosphate + ADP <=> L-Glutamyl-tRNA(Gln) + L-Glutamine + ATP + H2O (R03905, EC 6.3.5.7). Catalysed by aspartyl-tRNA(Asn)/glutamyl-tRNA(Gln) amidotransferase subunit A: gatA; aspartyl-tRNA(Asn)/glutamyl-tRNA(Gln) amidotransferase subunit B: gatB; aspartyl-tRNA(Asn)/glutamyl-tRNA(Gln) amidotransferase subunit C: gatC.
* Glycine => Glycyl-tRNA(Gly). ATP + Glycine + tRNA(Gly) <=> AMP + Diphosphate + Glycyl-tRNA(Gly) (R03654, EC 6.1.1.14). Catalysed by glycyl-tRNA synthetase alpha chain: glyQ (FRD01_10915); glycyl-tRNA synthetase beta chain: FRD01_10910.
* L-Histidine => L-Histidyl-tRNA(His). ATP + L-Histidine + tRNA(His) <=> AMP + Diphosphate + L-Histidyl-tRNA(His) (R03655, EC 6.1.1.21). Catalysed by histidyl-tRNA synthetase: hisS (FRD01_08885).
* L-Isoleucine => L-Isoleucyl-tRNA(Ile). ATP + L-Isoleucine + tRNA(Ile) <=> AMP + Diphosphate + L-Isoleucyl-tRNA(Ile) (R03656, EC 6.1.1.5). Catalysed by isoleucyl-tRNA synthetase: ileS (FRD01_17455).
* L-Leucine => L-Leucyl-tRNA. ATP + L-Leucine + tRNA(Leu) <=> AMP + Diphosphate + L-Leucyl-tRNA (R03657, EC 6.1.1.4). Catalysed by leucyl-tRNA synthetase: FRD01_20620.
* L-Lysine => L-Lysyl-tRNA. ATP + L-Lysine + tRNA(Lys) <=> AMP + Diphosphate + L-Lysyl-tRNA (R03658, EC 6.1.1.6). Catalysed by lysyl-tRNA synthetase, class I: lysS (FRD01_07225).
* L-Methionine => L-Methionyl-tRNA. ATP + L-Methionine + tRNA(Met) <=> AMP + Diphosphate + L-Methionyl-tRNA (R03659, EC 6.1.1.10). Catalysed by methionyl-tRNA synthetase: metG (FRD01_04140).
* L-Methionyl-tRNA + 10-Formyltetrahydrofolate <=> Tetrahydrofolate + N-Formylmethionyl-tRNA (R03940, EC 2.1.2.9). Catalysed by methionyl-tRNA formyltransferase: FRD01_07975.
* L-Phenylalanine => L-Phenylalanyl-tRNA(Phe). ATP + L-Phenylalanine + tRNA(Phe) <=> AMP + Diphosphate + L-Phenylalanyl-tRNA(Phe) (R03660, EC 6.1.1.20). Catalysed by phenylalanyl-tRNA synthetase alpha chain: pheS (FRD01_04600); phenylalanyl-tRNA synthetase beta chain: FRD01_04595.
* L-Proline => L-Prolyl-tRNA(Pro). ATP + L-Proline + tRNA(Pro) <=> AMP + Diphosphate + L-Prolyl-tRNA(Pro) (R03661, EC 6.1.1.15). Catalysed by prolyl-tRNA synthetase: FRD01_18660.
* L-Serine => L-Seryl-tRNA(Ser). ATP + L-Serine + tRNA(Ser) <=> AMP + Diphosphate + L-Seryl-tRNA(Ser) (R03662, EC 6.1.1.11). Catalysed by seryl-tRNA synthetase: serS (FRD01_01340).
* L-Threonine => L-Threonyl-tRNA(Thr). ATP + L-Threonine + tRNA(Thr) <=> AMP + Diphosphate + L-Threonyl-tRNA(Thr) (R03663, EC 6.1.1.3). Catalysed by threonyl-tRNA synthetase: thrS (FRD01_03565).
* L-Tryptophan => L-Tryptophanyl-tRNA(Trp). ATP + L-Tryptophan + tRNA(Trp) <=> AMP + Diphosphate + L-Tryptophanyl-tRNA(Trp) (R03664, EC 6.1.1.2). Catalysed by tryptophanyl-tRNA synthetase: trpS (FRD01_09915).
* L-Valine => L-Valyl-tRNA(Val). ATP + L-Valine + tRNA(Val) <=> AMP + Diphosphate + L-Valyl-tRNA(Val) (R03665, EC 6.1.1.9). Catalysed by valyl-tRNA synthetase: FRD01_08115.
* L-Aspartate => L-Aspartyl-tRNA(Asp). tRNA(Asp) + L-Aspartate + ATP <=> L-Aspartyl-tRNA(Asp) + Diphosphate + AMP (R05577, EC 6.1.1.12). Catalysed by aspartyl-tRNA synthetase: aspS (FRD01_01590).
* L-Glutamate => L-Glutamyl-tRNA(Glu). tRNA(Glu) + L-Glutamate + ATP <=> L-Glutamyl-tRNA(Glu) + Diphosphate + AMP (R05578, EC 6.1.1.17). Catalysed by glutamyl-tRNA synthetase: gluQ (FRD01_11030), FRD01_11600.
* L-Serine => L-Seryl-tRNA(Sec). ATP + L-Serine + tRNA(Sec) <=> AMP + Diphosphate + L-Seryl-tRNA(Sec) (R08218, EC 6.1.1.11). Catalysed by seryl-tRNA synthetase: serS.

## Other genes on the map
* FRD01_02600: tRNA-Ala [K14218]
* FRD01_08660: tRNA-Ala [K14218]
* FRD01_00240: tRNA-Arg [K14219]
* FRD01_03580: tRNA-Arg [K14219]
* FRD01_10455: tRNA-Arg [K14219]
* FRD01_12200: tRNA-Arg [K14219]
* FRD01_05675: tRNA-Asn [K14220]
* FRD01_05795: tRNA-Asn [K14220]
* FRD01_10415: tRNA-Asp [K14221]
* FRD01_10420: tRNA-Asp [K14221]
* FRD01_21785: tRNA-Cys [K14222]
* FRD01_07095: tRNA-Gln [K14223]
* FRD01_06210: tRNA-Glu [K14224]
* FRD01_23745: tRNA-Glu [K14224]
* FRD01_01400: tRNA-Gly [K14225]
* FRD01_09745: tRNA-Gly [K14225]
* FRD01_18690: tRNA-Gly [K14225]
* FRD01_10460: tRNA-His [K14226]
* FRD01_08665: tRNA-Ile [K14227]
* FRD01_01050: tRNA-Leu [K14228]
* FRD01_10450: tRNA-Leu [K14228]
* FRD01_15810: tRNA-Leu [K14228]
* FRD01_20230: tRNA-Leu [K14228]
* FRD01_23525: tRNA-Leu [K14228]
* FRD01_06215: tRNA-Lys [K14229]
* FRD01_02245: tRNA-Met [K14230]
* FRD01_12710: tRNA-Met [K14230]
* FRD01_21295: tRNA-Met [K14230]
* FRD01_21300: tRNA-Met [K14230]
* FRD01_18565: tRNA-Phe [K14231]
* FRD01_03680: tRNA-Pro [K14232]
* FRD01_13690: tRNA-Pro [K14232]
* FRD01_03570: tRNA-Ser [K14233]
* FRD01_03575: tRNA-Ser [K14233]
* FRD01_03590: tRNA-Ser [K14233]
* FRD01_03595: tRNA-Ser [K14233]
* FRD01_09465: tRNA-Thr [K14234]
* FRD01_18680: tRNA-Thr [K14234]
* FRD01_18695: tRNA-Thr [K14234]
* FRD01_18705: tRNA-Trp [K14235]
* FRD01_18685: tRNA-Tyr [K14236]
* FRD01_04620: tRNA-Val [K14237]
* FRD01_10425: tRNA-Val [K14237]
* FRD01_18795: tRNA-Val [K14237]

The pathway described above: Aminoacyl-tRNA biosynthesis - Allomicrovenator marinus
KEGG pathway bbae00970
Class: Genetic Information Processing > Translation
